Organism: Tripterygium wilfordii
Source: MapMan bin assignment (PLAZA 5.0)

Genes assigned to this bin (6):
TWI79G1624, TWI15G0750, TWI60G1086, TWI31G0052, TWI31G1282, TWI53G0596

MapMan bin: Lipid metabolism > glycerolipid biosynthesis > diacylglycerol > phosphatidate phosphatase (LPP-alpha)
Identifier: 5.2.2.1
Parent bin: Lipid metabolism > glycerolipid biosynthesis > diacylglycerol
